Organism: Setaria italica. Proteins placed by automatic annotation (unreviewed entries).

Other members. Genes: LOC101773204 (K3Z3P6), SETIT_022832mg (K3Z8G2), LOC101776149 (K3ZR12)

Pathway: protein sumoylation (protein modification) in Setaria italica.
